L-kynurenine degradation in Poritiphilus flavus

Class: Amino-acid degradation. Proteins placed by automatic annotation (unreviewed entries).

Sub-pathway: L-alanine and anthranilate from L-kynurenine
Step 1 of 1: kynureninase (EC 3.7.1.3). Genes: kynU (GTQ38_19110, A0A6L9EI16)
  L-kynurenine + H2O = anthranilate + L-alanine + H(+) [RHEA:16813]
  3-hydroxy-L-kynurenine + H2O = 3-hydroxyanthranilate + L-alanine + H(+) [RHEA:25143]
